Lipoprotein biosynthesis (diacylglyceryl transfer) in Stakelama pacifica

Class: Protein modification. Proteins placed by automatic annotation (unreviewed entries).

Member: phosphatidylglycerol--prolipoprotein diacylglyceryl transferase (EC 2.5.1.145). Genes: lgt (EV664_11372, A0A4R6FFV5)
  L-cysteinyl-[prolipoprotein] + a 1,2-diacyl-sn-glycero-3-phospho-(1'-sn-glycerol) = an S-1,2-diacyl-sn-glyceryl-L-cysteinyl-[prolipoprotein] + sn-glycerol 1-phosphate + H(+) [RHEA:56712]
